Entner-Doudoroff pathway in Haloechinothrix aidingensis

Class: Carbohydrate metabolism. Proteins placed by automatic annotation (unreviewed entries).

Member: phosphogluconate dehydratase (EC 4.2.1.12). Genes: edd (H0B56_10130, A0A838A8X8)
  6-phospho-D-gluconate = 2-dehydro-3-deoxy-6-phospho-D-gluconate + H2O [RHEA:17277]
